Organism: Rouxiella badensis. Proteins placed by automatic annotation (unreviewed entries).

Member: enoyl-[acyl-carrier-protein] reductase (NADH) (EC 1.3.1.9); trans-2-enoyl-CoA reductase (NAD(+)) (EC 1.3.1.44). Genes: fabV (BS640_12310, A0A1X0WEI2)
  a 2,3-saturated acyl-[ACP] + NAD(+) = a (2E)-enoyl-[ACP] + NADH + H(+) [RHEA:10240]
  a 2,3-saturated acyl-CoA + NAD(+) = a (2E)-enoyl-CoA + NADH + H(+) [RHEA:18177]
Member: beta-ketoacyl-[acyl-carrier-protein] synthase III (EC 2.3.1.180). Genes: fabH (BS640_09100, A0A1X0WGF4)
  malonyl-[ACP] + acetyl-CoA + H(+) = 3-oxobutanoyl-[ACP] + CO2 + CoA [RHEA:12080]
Member: 3-hydroxyacyl-[acyl-carrier-protein] dehydratase (EC 4.2.1.59); trans-2-decenoyl-[acyl-carrier-protein] isomerase (EC 5.3.3.14). Genes: fabA (BS640_17265, A0A1X0WC08)
  a (3R)-hydroxyacyl-[ACP] = a (2E)-enoyl-[ACP] + H2O [RHEA:13097]
  (3R)-hydroxydecanoyl-[ACP] = (2E)-decenoyl-[ACP] + H2O [RHEA:41860]
  (2E)-decenoyl-[ACP] = (3Z)-decenoyl-[ACP] [RHEA:23568]
Member: 3-oxoacyl-[acyl-carrier-protein] reductase (EC 1.1.1.100). Genes: fabG (BS640_09110, A0A1X0WGG2)
  a (3R)-hydroxyacyl-[ACP] + NADP(+) = a 3-oxoacyl-[ACP] + NADPH + H(+) [RHEA:17397]
Member: beta-ketoacyl-[acyl-carrier-protein] synthase I (EC 2.3.1.41). Genes: BS640_15905 (A0A1X0WCG5)
  a fatty acyl-[ACP] + malonyl-[ACP] + H(+) = a 3-oxoacyl-[ACP] + holo-[ACP] + CO2 [RHEA:22836]
  (3Z)-decenoyl-[ACP] + malonyl-[ACP] + H(+) = 3-oxo-(5Z)-dodecenoyl-[ACP] + holo-[ACP] + CO2 [RHEA:54940]
Member: beta-ketoacyl-[acyl-carrier-protein] synthase I (EC 2.3.1.41); beta-ketoacyl-[acyl-carrier-protein] synthase II (EC 2.3.1.179). Genes: BS640_19965 (A0A1X0WAF6), BS640_09120 (A0A1X0WGA9)
  a fatty acyl-[ACP] + malonyl-[ACP] + H(+) = a 3-oxoacyl-[ACP] + holo-[ACP] + CO2 [RHEA:22836]
  (9Z)-hexadecenoyl-[ACP] + malonyl-[ACP] + H(+) = 3-oxo-(11Z)-octadecenoyl-[ACP] + holo-[ACP] + CO2 [RHEA:55040]
Member: [acyl-carrier-protein] S-malonyltransferase (EC 2.3.1.39). Genes: BS640_09105 (A0A1X0WGA6)
  holo-[ACP] + malonyl-CoA = malonyl-[ACP] + CoA [RHEA:41792]
Other members. Genes: BS640_19100 (A0A1X0WAS5), acpP (BS640_15770, A0A1X0WCR0), BS640_15710 (A0A1X0WCR6), acpP (BS640_09115, A0A1X0WGD6), BS640_07180 (A0A1X0WH57), BS640_02910 (A0A1X0WJX2)

Pathway: fatty acid biosynthesis (lipid metabolism) in Rouxiella badensis.
